Pathway: Flagellar assembly - Clostridium saccharobutylicum
KEGG pathway csb02040
Organism: Clostridium saccharobutylicum (Prokaryotes > Bacteria > Clostridia > Clostridium)
Derived from the reference map by orthology, which does not show that the pathway is active here.
Class: Cellular Processes > Cell motility

Genes:
- fliE (CLSA_c39370): flagellar hook-basal body complex protein FliE [K02408]
- fliF (CLSA_c39360): flagellar M-ring protein FliF [K02409]
- fliG (CLSA_c39350): flagellar motor switch protein FliG [K02410]
- CLSA_c39340: flagellar biosynthesis/type III secretory pathway-like protein [K02411]
- fliI (CLSA_c39330): flagellum-specific ATP synthase FliI [K02412; EC 7.4.2.8]
- fliJ (CLSA_c39320): flagellar export protein FliJ [K02413]
- CLSA_c39310: flagellar hook-length control protein [K02414]
- fliL (CLSA_c39260): flagellar basal body-associated protein FliL [K02415]
- fliM (CLSA_c39760): flagellar motor switch protein FliM [K02416]
- fliY2 (CLSA_c39750): flagellar motor switch phosphatase FliY [K02417]
- CLSA_c39250: flagellar biogenesis protein [K02418]
- fliP (CLSA_c39240): flagellar biosynthetic protein FliP [K02419]
- CLSA_c39230: export protein FliQ, family 3 [K02420]
- flhA (CLSA_c39210): flagellar biosynthesis protein FlhA [K02400]
- flhB (CLSA_c39220): flagellar biosynthetic protein FlhB [K13820]
- flgB (CLSA_c39390): flagellar basal body rod protein FlgB [K02387]
- flgC (CLSA_c39380): flagellar basal-body rod protein FlgC [K02388]
- CLSA_c39300: flagellar hook capping protein [K02389]
- flgG2 (CLSA_c39280): flagellar basal-body rod protein FlgG [K02390]
- CLSA_c39140: flagellar basal body rod protein [K02391]
- flgG1 (CLSA_c39130): flagellar basal-body rod protein FlgG [K02392]
- flgK (CLSA_c39720): flagellar hook-associated protein 1 [K02396]
- CLSA_c39710: flagellar hook-associated protein 3 [K02397]
- hag (CLSA_c39450): flagellin [K02406]
- fla (CLSA_c39630): flagellin [K02406]
- fliD (CLSA_c39650): flagellar hook-associated protein 2 [K02407]
- fliS (CLSA_c39660): flagellar protein FliS [K02422]
- fliT (CLSA_c39640): flagellar protein FliT [K02423]
- motA (CLSA_c10180): motility protein A [K02556]
- motB (CLSA_c10190): motility protein B [K02557]
- CLSA_c39740: anti-sigma-28 factor, FlgM [K02398]
- rpoD1 (CLSA_c11080): RNA polymerase sigma factor RpoD [K03086]
- rpoN (CLSA_c40450): putative RNA polymerase sigma-54 factor RpoN [K03092]
- whiG (CLSA_c39170): RNA polymerase sigma factor WhiG [K02405]
